Organism: Dothistroma septosporum NZE10. Proteins placed by automatic annotation (unreviewed entries).

Other members. Genes: DOTSEDRAFT_56653 (M2WJP1)

Pathway: pyridoxal 5'-phosphate salvage (cofactor metabolism) in Dothistroma septosporum NZE10.
